A KEGG organism pathway
Organism: Aphanizomenon flos-aquae (Prokaryotes > Bacteria > Cyanobacteriota > Aphanizomenon)
Projected from a reference pathway through KEGG orthologs, so not all of it need apply to this organism.

[Reaction sequence 1]
Step 1: beta-D-Glucose 6-phosphate => D-Glucono-1,5-lactone 6-phosphate. beta-D-Glucose 6-phosphate + NADP+ <=> D-Glucono-1,5-lactone 6-phosphate + NADPH + H+ (R02736, EC 1.1.1.363, 1.1.1.49). Catalysed by glucose-6-phosphate 1-dehydrogenase: HEQ12_13515. Alternatively: beta-D-Glucose 6-phosphate + NAD+ <=> D-Glucono-1,5-lactone 6-phosphate + NADH + H+ (R10907, EC 1.1.1.363). Catalysed by glucose-6-phosphate 1-dehydrogenase: HEQ12_13515.
Step 2: D-Glucono-1,5-lactone 6-phosphate => 6-Phospho-D-gluconate. D-Glucono-1,5-lactone 6-phosphate + H2O <=> 6-Phospho-D-gluconate (R02035, EC 3.1.1.31). Catalysed by 6-phosphogluconolactonase: pgl (HEQ12_18805).
Step 3: 6-Phospho-D-gluconate => D-Ribulose 5-phosphate. 6-Phospho-D-gluconate + NADP+ <=> D-Ribulose 5-phosphate + CO2 + NADPH + H+ (R01528, EC 1.1.1.44). Catalysed by 6-phosphogluconate dehydrogenase: gndA (HEQ12_10910). Alternatively: 6-Phospho-D-gluconate + NAD+ <=> D-Ribulose 5-phosphate + CO2 + NADH + H+ (R10221, EC 1.1.1.343). Catalysed by 6-phosphogluconate dehydrogenase: gndA.
Step 4: D-Ribulose 5-phosphate <=> D-Xylulose 5-phosphate (R01529, EC 5.1.3.1). Catalysed by ribulose-phosphate 3-epimerase: HEQ12_00235.
Step 5: From the product of step 3: D-Ribulose 5-phosphate <=> D-Ribose 5-phosphate. D-Ribose 5-phosphate <=> D-Ribulose 5-phosphate (R01056, EC 5.3.1.6). Catalysed by ribose 5-phosphate isomerase A: rpiA (HEQ12_04610).
Step 6: D-Ribose 5-phosphate + D-Xylulose 5-phosphate <=> Sedoheptulose 7-phosphate + D-Glyceraldehyde 3-phosphate. Sedoheptulose 7-phosphate + D-Glyceraldehyde 3-phosphate <=> D-Ribose 5-phosphate + D-Xylulose 5-phosphate (R01641, EC 2.2.1.1). Catalysed by transketolase: tkt (HEQ12_20445).
Step 7: Sedoheptulose 7-phosphate + D-Glyceraldehyde 3-phosphate <=> D-Erythrose 4-phosphate + D-Fructose 6-phosphate (R08575, EC 2.2.1.2). Catalysed by transaldolase: HEQ12_12780, HEQ12_01380.
Step 8: D-Erythrose 4-phosphate + D-Xylulose 5-phosphate <=> D-Fructose 6-phosphate + D-Glyceraldehyde 3-phosphate. D-Fructose 6-phosphate + D-Glyceraldehyde 3-phosphate <=> D-Erythrose 4-phosphate + D-Xylulose 5-phosphate (R01067, EC 2.2.1.1). Catalysed by transketolase: tkt.
Step 9: D-Fructose 6-phosphate <=> alpha-D-Glucose 6-phosphate. alpha-D-Glucose 6-phosphate <=> D-Fructose 6-phosphate (R13199, EC 5.3.1.9). Catalysed by glucose-6-phosphate isomerase: HEQ12_00515.
Step 10: alpha-D-Glucose 6-phosphate <=> beta-D-Glucose 6-phosphate (R02739, EC 5.3.1.9). Catalysed by glucose-6-phosphate isomerase: HEQ12_00515.

[Reaction sequence 2 (genes listed for only part of it)]
Step 1: D-Ribulose 5-phosphate + Formaldehyde <=> D-arabino-Hex-3-ulose 6-phosphate. Reaction R05338. No gene is listed for this step.
Step 2: D-arabino-Hex-3-ulose 6-phosphate <=> D-Fructose 6-phosphate. Reaction R05339. No gene is listed for this step.
Step 3: D-Fructose 6-phosphate => D-Fructose 1,6-bisphosphate. ATP + D-Fructose 6-phosphate <=> ADP + D-Fructose 1,6-bisphosphate (R00756, EC 2.7.1.11). Catalysed by ATP-dependent phosphofructokinase / diphosphate-dependent phosphofructokinase: HEQ12_11590.
Step 4: D-Fructose 1,6-bisphosphate <=> D-Glyceraldehyde 3-phosphate. D-Fructose 1,6-bisphosphate <=> Glycerone phosphate + D-Glyceraldehyde 3-phosphate (R01068, EC 4.1.2.13). Catalysed by fructose-bisphosphate aldolase, class II: fba (HEQ12_01730).

[Further reactions]
  2-Dehydro-3-deoxy-6-phospho-D-gluconate <=> D-Glyceraldehyde 3-phosphate + Pyruvate (R05605, EC 4.1.2.14). Catalysed by 2-dehydro-3-deoxyphosphogluconate aldolase / (4S)-4-hydroxy-2-oxoglutarate aldolase: HEQ12_16890.
  D-Ribose 5-phosphate <=> 5-Phospho-alpha-D-ribose 1-diphosphate. ATP + D-Ribose 5-phosphate <=> AMP + 5-Phospho-alpha-D-ribose 1-diphosphate (R01049, EC 2.7.6.1). Catalysed by ribose-phosphate pyrophosphokinase: HEQ12_04680.
  D-Xylulose 5-phosphate => D-Glyceraldehyde 3-phosphate. D-Xylulose 5-phosphate + Orthophosphate <=> Acetyl phosphate + D-Glyceraldehyde 3-phosphate + H2O (R01621, EC 4.1.2.9). Catalysed by xylulose-5-phosphate/fructose-6-phosphate phosphoketolase: HEQ12_20310.
  D-Fructose 6-phosphate <=> D-Fructose 1,6-bisphosphate. Diphosphate + D-Fructose 6-phosphate <=> Orthophosphate + D-Fructose 1,6-bisphosphate (R00764, EC 2.7.1.90). Catalysed by ATP-dependent phosphofructokinase / diphosphate-dependent phosphofructokinase: HEQ12_11590.
  D-Fructose 1,6-bisphosphate => D-Fructose 6-phosphate. D-Fructose 1,6-bisphosphate + H2O <=> D-Fructose 6-phosphate + Orthophosphate (R00762, EC 3.1.3.11). Catalysed by fructose-1,6-bisphosphatase I: fbp (HEQ12_13520); fructose-1,6-bisphosphatase II / sedoheptulose-1,7-bisphosphatase: glpX (HEQ12_19970).
  alpha-D-Glucose 6-phosphate <=> beta-D-Fructose 6-phosphate (R02740, EC 5.3.1.9). Catalysed by glucose-6-phosphate isomerase: HEQ12_00515.
  2-Deoxy-D-ribose 5-phosphate <=> D-Glyceraldehyde 3-phosphate. 2-Deoxy-D-ribose 5-phosphate <=> D-Glyceraldehyde 3-phosphate + Acetaldehyde (R01066, EC 4.1.2.4). Catalysed by deoxyribose-phosphate aldolase: deoC (HEQ12_15645).

[Compounds on the reference map, across all species]
Pyruvate; D-Glucose; D-Fructose 6-phosphate; D-Ribose 5-phosphate; D-Glyceraldehyde 3-phosphate; 5-Phospho-alpha-D-ribose 1-diphosphate; D-Ribose; 3-Phospho-D-glycerate; D-Glucono-1,5-lactone; D-Ribulose 5-phosphate; 2-Dehydro-3-deoxy-D-gluconate; beta-D-Glucose; D-Xylulose 5-phosphate; D-Gluconic acid; D-Glycerate; D-Erythrose 4-phosphate; 6-Phospho-D-gluconate; D-Fructose 1,6-bisphosphate; D-Glyceraldehyde; alpha-D-Ribose 1-phosphate; 2-Phospho-D-glycerate; alpha-D-Glucose 6-phosphate; 2-Deoxy-D-ribose 1-phosphate; 2-Deoxy-D-ribose 5-phosphate; D-Ribose 1,5-bisphosphate; beta-D-Glucose 6-phosphate; D-Ribulose 1,5-bisphosphate; 6-Phospho-2-dehydro-D-gluconate; D-Glucono-1,5-lactone 6-phosphate; Deoxyribose; Sedoheptulose; 2-Amino-2-deoxy-D-gluconate; 2-Dehydro-3-deoxy-6-phospho-D-gluconate; Sedoheptulose 7-phosphate; D-arabino-Hex-3-ulose 6-phosphate; 2-Keto-D-gluconic acid; D-Glucosaminate-6-phosphate

The pathway described above: Pentose phosphate pathway - Aphanizomenon flos-aquae
KEGG pathway aflo00030
Class: Metabolism > Carbohydrate metabolism

The pentose phosphate pathway is a process of glucose turnover that produces NADPH as reducing equivalents and pentoses as essential parts of nucleotides. There are two different phases in the pathway. One is irreversible oxidative phase in which glucose-6P is converted to ribulose-5P by oxidative decarboxylation, and NADPH is generated. The other is reversible non-oxidative phase in which phosphorylated sugars are interconverted to generate xylulose-5P, ribulose-5P, and ribose-5P. Phosphoribosyl pyrophosphate (PRPP) formed from ribose-5P is an activated compound used in the biosynthesis of histidine and purine/pyrimidine nucleotides. This pathway map also shows the Entner-Doudoroff pathway where 6-P-gluconate is dehydrated and then cleaved into pyruvate and glyceraldehyde-3P.

[Modules complete in this genome]
  Pentose phosphate pathway (Pentose phosphate cycle) (M00004)
  PRPP biosynthesis, ribose-5P => PRPP (M00005)
  Pentose phosphate pathway, oxidative phase, glucose-6P => ribulose-5P (M00006)
  Pentose phosphate pathway, non-oxidative phase, fructose-6P => ribose-5P (M00007)

[Related pathways]
  Glycolysis / Gluconeogenesis; Pentose and glucuronate interconversions; Galactose metabolism; Purine metabolism; Pyrimidine metabolism; Histidine metabolism; Glyoxylate and dicarboxylate metabolism; Vitamin B6 metabolism
